External stimuli response > virus > virus infection > resistance factor (BTR1)
Allium sativum, MapMan bin assignment (PLAZA 5.0)

Identifier: 26.11.3.2
Parent bin: External stimuli response > virus > virus infection

Genes assigned to this bin (3):
- Asa0G02317
- Asa5G00790
- Asa6G02768
